Organism: Oenanthe oenanthe. Proteins placed by automatic annotation (unreviewed entries).

Other members. Genes: Gk (OENOEN_R11015, A0A7L1E8L5)

Pathway: glycerol degradation via glycerol kinase pathway (polyol metabolism) in Oenanthe oenanthe.
